Organism: Magnolia biondii
Source: MapMan bin assignment (PLAZA 5.0)

Genes assigned to this bin (19):
MBI01_g38639_MAGBIO MBI02_g07023_MAGBIO MBI02_g12196_MAGBIO MBI04_g08422_MAGBIO MBI04_g08423_MAGBIO MBI04_g29348_MAGBIO MBI06_g08611_MAGBIO MBI06_g08614_MAGBIO MBI07_g09556_MAGBIO MBI11_g34525_MAGBIO MBI12_g38025_MAGBIO MBI14_g30964_MAGBIO MBI14_g39545_MAGBIO MBI15_g31437_MAGBIO MBI15_g37303_MAGBIO MBI16_g32013_MAGBIO MBI16_g36498_MAGBIO MBI18_g11226_MAGBIO MBI19_g10818_MAGBIO

MapMan bin: Protein modification > phosphorylation > CAMK protein kinase superfamily > SNF1-related protein kinase (SnRK3)
Identifier: 18.4.5.3
Parent bin: Protein modification > phosphorylation > CAMK protein kinase superfamily
